# GlycosylTransferase family GT3

CAZy family.
Activities in Family: UDP-Glc glycogen synthase / starch synthase (EC 2.4.1.11);
Mechanism: Retaining
3D Structure Status: GT-B

Characterized enzymes:
glycogen synthase (Gsy-1;CeGS;CELE_Y46G5A.31), EC 2.4.1.11 - Caenorhabditis elegans Bristol N2; GenBank CAB60373.1; UniProt Q9U2D9; PDB 4QLB
glycogen synthase (Gys1;Gys), EC 2.4.1.11 - Homo sapiens; GenBank AAH02617.1; UniProt A8K6K7, B7Z255, B7Z6I6, B7Z806, B7Z8P0, P13807, Q53ER0, Q9BTT9; PDB 7Q0B, 7Q0S, 7Q12, 7Q13, 7ZBN, 8CVX, 8CVY, 8CVZ, 8Z0A
glycogen synthase (Gys2), EC 2.4.1.11 - Homo sapiens; GenBank CAA05859.1; UniProt P54840
glycogen synthase (GYS), EC 2.4.1.11 - Macaca mulatta; GenBank AAM93267.1; UniProt H9F0R9, Q8MJ26
glycogen synthase (Gys), EC 2.4.1.11 - Mus musculus; GenBank AAD09457.1; UniProt P54859, Q8BQG4, Q9Z1E4
UDP-Glc: glycogen α-1,4-glucosyltransferase / glycogen synthase (Gsn;Gsy-1;NCU06687.1/7F4.080), EC 2.4.1.11 - Neurospora crassa OR74A; GenBank AAC98780.2; UniProt O93869, O93869, Q96US6
glycogen synthase (Gys1;Gys), EC 2.4.1.11 - Oryctolagus cuniculus; GenBank AAB69872.1; UniProt P13834
glycogen synthase (Gys2), EC 2.4.1.11 - Rattus norvegicus; GenBank AAA41255.1; UniProt D4A5K9, P17625, Q99MF8
glycogen synthase 1 (Gsy1;YFR015c), EC 2.4.1.11 - Saccharomyces cerevisiae S288c; GenBank AAA88715.1; UniProt P23337
glycogen synthase isoform 2 (Gsy2;YLR258w;L8479.8), EC 2.4.1.11 - Saccharomyces cerevisiae S288c; GenBank AAB67378.1; UniProt P27472; PDB 3NAZ, 3NB0, 3NCH, 3O3C, 3RSZ, 3RT1, 4KQ1, 4KQ2, 4KQM, 5SUK, 5SUL, 5UW0, 5UW1, 5UW4, 5UX7, 5VNC, 6U77
glycogen synthase (Gsy-1), EC 2.4.1.11 - Steinernema feltiae; GenBank AAK28335.1; UniProt Q9BKJ4